Organism: Mycobacteroides stephanolepidis. Proteins placed by automatic annotation (unreviewed entries).

Member: ribonucleoside-diphosphate reductase (EC 1.17.4.1). Genes: MSTE_03382 (A0A1Z4F0D2), nrdE (MSTE_03427, A0A1Z4F0K5)
  a 2'-deoxyribonucleoside 5'-diphosphate + [thioredoxin]-disulfide + H2O = a ribonucleoside 5'-diphosphate + [thioredoxin]-dithiol [RHEA:23252]

Pathway: DNA replication (genetic information processing) in Mycobacteroides stephanolepidis.
